Organism: Duncaniella muris. Proteins placed by automatic annotation (unreviewed entries).

Member: tRNA (guanine(46)-N(7))-methyltransferase (EC 2.1.1.33). Genes: trmB (C5O23_00820, A0A2V1IR29)
  guanosine(46) in tRNA + S-adenosyl-L-methionine = N(7)-methylguanosine(46) in tRNA + S-adenosyl-L-homocysteine [RHEA:42708]

Pathway: N(7)-methylguanine-tRNA biosynthesis (trna modification) in Duncaniella muris.
